Protoporphyrin-IX biosynthesis in Paenibacillus lentus

Class: Porphyrin-containing compound metabolism. Proteins placed by automatic annotation (unreviewed entries).

Sub-pathway: 5-aminolevulinate from L-glutamyl-tRNA(Glu)
Step 1 of 2: glutamyl-tRNA reductase (EC 1.2.1.70). Genes: hemA (EIM92_10115, A0A3Q8S4Q7)
  (S)-4-amino-5-oxopentanoate + tRNA(Glu) + NADP(+) = L-glutamyl-tRNA(Glu) + NADPH + H(+) [RHEA:12344]
Step 2 of 2: glutamate-1-semialdehyde 2,1-aminomutase (EC 5.4.3.8). Genes: hemL (EIM92_01865, A0A3Q8S3H8), hemL (EIM92_00225, A0A3Q8S8B1), hemL (EIM92_10140, A0A3Q8SB14)
  (S)-4-amino-5-oxopentanoate = 5-aminolevulinate [RHEA:14265]

Sub-pathway: coproporphyrinogen-III from 5-aminolevulinate
Step 1 of 4: porphobilinogen synthase (EC 4.2.1.24). Genes: hemB (EIM92_10135, A0A3S8RU88)
  2 5-aminolevulinate = porphobilinogen + 2 H2O + H(+) [RHEA:24064]
Step 4 of 4: uroporphyrinogen decarboxylase (EC 4.1.1.37). Genes: hemE (EIM92_19200, A0A3Q8SD48)
  uroporphyrinogen III + 4 H(+) = coproporphyrinogen III + 4 CO2 [RHEA:19865]
